L-tyrosine biosynthesis in Pseudoalteromonas luteoviolacea DSM 6061

Class: Amino-acid biosynthesis. Proteins placed by automatic annotation (unreviewed entries).

Other members. Genes: tyrA (N475_02645, A0A166WPR5)
